Organism: Hymenobacter metallicola. Proteins placed by automatic annotation (unreviewed entries).

Member: phosphatidylglycerol--prolipoprotein diacylglyceryl transferase (EC 2.5.1.145). Genes: lgt (E5K02_18935, A0A4Z0Q1P9)
  L-cysteinyl-[prolipoprotein] + a 1,2-diacyl-sn-glycero-3-phospho-(1'-sn-glycerol) = an S-1,2-diacyl-sn-glyceryl-L-cysteinyl-[prolipoprotein] + sn-glycerol 1-phosphate + H(+) [RHEA:56712]

Pathway: lipoprotein biosynthesis (diacylglyceryl transfer) (protein modification) in Hymenobacter metallicola.
